Organism: Hyphomicrobium MC1, genome GCF_000253295.1 (Alphaproteobacteria); 21 of 21 orthologous groups of one pathway present.

- RpsA, Ribosomal protein S1 (COG0539): HYPMC_RS02440 (WP_013946183.1, 573 aa)
- RpsB, Ribosomal protein S2 (COG0052): HYPMC_RS13285 (WP_013948488.1, 329 aa)
- RpsC, Ribosomal protein S3 (COG0092): HYPMC_RS11830 (WP_013948186.1, 277 aa)
- RpsD, Ribosomal protein S4 or related protein (COG0522): HYPMC_RS06440 (WP_013947044.1, 205 aa)
- RpsE, Ribosomal protein S5 (COG0098): HYPMC_RS11775 (WP_013948174.1, 191 aa)
- RpsF, Ribosomal protein S6 (COG0360): HYPMC_RS09400 (WP_013947670.1, 179 aa)
- RpsG, Ribosomal protein S7 (COG0049): HYPMC_RS11880 (WP_013948195.1, 156 aa)
- RpsH, Ribosomal protein S8 (COG0096): HYPMC_RS11790 (WP_013948178.1, 132 aa)
- RpsI, Ribosomal protein S9 (COG0103): HYPMC_RS12025 (WP_013948225.1, 159 aa)
- RpsJ, Ribosomal protein S10 (COG0051): HYPMC_RS11865 (WP_013215045.1, 102 aa)
- RpsK, Ribosomal protein S11 (COG0100): HYPMC_RS11745 (WP_013948167.1, 132 aa)
- RpsL, Ribosomal protein S12 (COG0048): HYPMC_RS11885 (WP_013948196.1, 123 aa)
- RpsM, Ribosomal protein S13 (COG0099): HYPMC_RS11750 (WP_013948169.1, 125 aa)
- RpsN, Ribosomal protein S14 (COG0199): HYPMC_RS11795 (WP_013948179.1, 101 aa)
- RpsO, Ribosomal protein S15P/S13E (COG0184): HYPMC_RS22010 (WP_280949184.1, 132 aa)
- RpsP, Ribosomal protein S16 (COG0228): HYPMC_RS21350 (WP_013950217.1, 124 aa)
- RpsQ, Ribosomal protein S17 (COG0186): HYPMC_RS11815 (WP_013948183.1, 76 aa)
- RpsR, Ribosomal protein S18 (COG0238): HYPMC_RS09395 (WP_013947669.1, 84 aa)
- RpsS, Ribosomal protein S19 (COG0185): HYPMC_RS11840 (WP_013948188.1, 92 aa)
- RpsT, Ribosomal protein S20 (COG0268): HYPMC_RS22915 (WP_013950541.1, 88 aa)
- RpsU, Ribosomal protein S21 (COG0828): HYPMC_RS24060 (WP_013946418.1, 117 aa)

Pathway or system: Ribosome 30S subunit.
